Amino acid metabolism > biosynthesis > aspartate family > aspartate-derived amino acids > methionine > salvage pathway > methylthioribose kinase (MTK)
Dioscorea dumetorum, MapMan bin assignment (PLAZA 5.0)

Identifier: 4.1.2.2.6.4.2
Parent bin: Amino acid metabolism > biosynthesis > aspartate family > aspartate-derived amino acids > methionine > salvage pathway

Genes assigned to this bin (2):
- DDU430G0029
- DDU430G0085
